Aminobenzoate degradation in Evtepia gabavorus (metagenomic species pangenome msp_0509)
Subsystem of Gut microbiome atlas model msp_0509, a genome-scale metabolic model of Evtepia gabavorus (metagenomic species pangenome msp_0509). It holds 3 reactions.
The model file names no subsystems; reactions are grouped by the subsystem or pathway that their identifiers have in BiGG, VMH, KEGG or MetaCyc, so a group may be only a fragment of its pathway.

1. NADPH:p-benzoquinone oxidoreductase (rxn03558), EC 1.6.5.6, 1.6.5.2
   NADPH + H+ + Chinone -> NADP + Quinol  (cytosol)

2. Acylamide aminohydrolase (rxn03869), EC 3.5.1.4
   H2O + Benzamide -> NH3 + Benzoate  (cytosol)

3. Nitrile aminohydrolase (rxn03870), EC 3.5.5.1
   2 H2O + Cyanobenzene <-> NH3 + Benzoate  (cytosol)